EMBL GEMs Agrococcus lahaulensis DSM 17612: TCA cycle
Organism: Agrococcus lahaulensis DSM 17612
3 reactions and 3 genes.
The model file names no subsystems; reactions are grouped by the subsystem or pathway that their identifiers have in BiGG, VMH, KEGG or MetaCyc, so a group may be only a fragment of its pathway.

- ATP + Bicarbonate + Pyruvate → ADP + H+ + Oxaloacetate + Phosphate in the cytosol. Pyruvate carboxylase (EC 6.4.1.1), encoded by WP_026372557.1 or WP_026374147.1.
- NAD+ + Dihydrolipoamide → H+ + NADH + Lipoamide in the cytosol. Pyruvate dehydrogenase (dihydrolipoamide dehydrogenase) reversible (EC 1.8.1.4), encoded by WP_026373223.1.
- 2-Oxoglutarate + H+ + Lipoamide ⇌ CO2 + S Succinyldihydrolipoamide in the cytosol. Oxoglutarate dehydrogenase (lipoamide) (EC 1.2.4.2), no gene assigned.